# Antigen processing and presentation - Otolemur garnettii (small-eared galago)
KEGG pathway oga04612
Organism: Otolemur garnettii (small-eared galago) (Eukaryotes > Animals > Mammals > Primates)
Genes are placed on KEGG's reference pathway by orthology. The organism may not use every step.
Class: Organismal Systems > Immune system

Interactions and regulation (reference wiring, genes placed by orthology):
- Key: -> activation, -| inhibition, => induced expression, =| repressed expression, --- binding, -+- dissociation, ..> indirect effect, -/- lost interaction, ... state change.
- IFNG -> PSME1 group (PSME1, PSME2, PSME3, 100963968 [PSME2])
- TNF -> PSME1 group
- TAPBP --- 100961793 [MHC1] group (100961793 [MHC1], 100952503 [MHC1], 100957517 [MHC1], 100956897 [MHC1], 100959427 [MHC1], 100946825 [MHC1], 100947452 [MHC1], 100958806 [MHC1], 100952177 [MHC1], 100952822 [MHC1], 100954387 [MHC1], 100953138 [MHC1]); TAP1/105886923 [ABCB3]/100940392 [ABCB3]
- 100961793 [MHC1] group ... 100961793 [MHC1] group
- 100961793 [MHC1] group -> 100965478 [KLRD1] group (100965478 [KLRD1], 100952279 [KLRD1], 100965794 [KLRD1], 100962661 [KLRC1], 100964977 [KLRC1], 100954911 [KLRC1], 100961610 [KLRC1], 100963176 [KLRC1], 100965487 [KLRC1], 105888418 [KLRC1], 100954597 [KLRC1], 100960147 [KLRC1], 100962147 [KLRC2_3], 100964543 [KLRC2_3], 100963813 [KLRC2_3], 100963497 [KLRC2_3], 100961495 [KIR3DL], 100944166 [KIR3DL])
- CD8A/CD8B --- 100961793 [MHC1] group
- LGMN -> CD74
- CD74 ... CD74
- CTSB group (CTSB, CTSL, CTSS, 100958924 [CTSL]) -> CD74
- 100960158 [MHC2] group (100960158 [MHC2], 100961105 [MHC2], 105886937 [MHC2], 100940711 [MHC2], 100957117 [MHC2], 100957422 [MHC2], 100957736 [MHC2], 100959019 [MHC2], 100959331 [MHC2], 100966668 [MHC2], 100956803 [MHC2]) -> CD74
- CD4 --- 100960158 [MHC2] group
- CIITA -> RFX5/RFXANK/RFXAP; CREB1; NFYA/NFYB/NFYC
- 100960158 [MHC2] group ... 100960158 [MHC2] group

Genes:
- IFNG (100945607): interferon gamma [K04687]
- TNF (100963613): tumor necrosis factor [K03156]
- PSME1 (100943511): proteasome activator complex subunit 1 [K06696]
- PSME2 (100943831): proteasome activator complex subunit 2 [K06697]
- 100963968: proteasome activator complex subunit 2 [K06697]
- PSME3 (100951220): proteasome activator complex subunit 3 isoform X1 [K06698]
- 100945458: heat shock 70 kDa protein 1 [K03283]
- HSPA6 (100959513): LOW QUALITY PROTEIN: heat shock 70 kDa protein 6 [K03283]
- HSPA8 (100956095): heat shock cognate 71 kDa protein [K03283]
- HSPA1L (100945147): heat shock 70 kDa protein 1-like [K03283]
- 100946722: heat shock 70 kDa protein 1 [K03283]
- HSPA2 (100945393): heat shock-related 70 kDa protein 2 [K26598]
- HSPA4 (100944135): heat shock 70 kDa protein 4 [K09489]
- 100954869: LOW QUALITY PROTEIN: heat shock protein HSP 90-alpha-like [K04079]
- HSP90AB1 (100959852): heat shock protein HSP 90-beta [K04079]
- 100961793: H-2 class I histocompatibility antigen, Q10 alpha chain-like [K06751]
- 100952503: HLA class I histocompatibility antigen, B-46 alpha chain-like [K06751]
- 100957517: patr class I histocompatibility antigen, A-126 alpha chain-like isoform X1 [K06751]
- 100956897: patr class I histocompatibility antigen, A-2 alpha chain-like [K06751]
- 100959427: HLA class I histocompatibility antigen, A-11 alpha chain-like isoform X2 [K06751]
- 100946825: LOW QUALITY PROTEIN: HLA class I histocompatibility antigen, A-36 alpha chain [K06751]
- 100947452: HLA class I histocompatibility antigen, alpha chain G-like isoform X1 [K06751]
- 100958806: HLA class I histocompatibility antigen, B-42 alpha chain-like isoform X1 [K06751]
- 100952177: patr class I histocompatibility antigen, A-126 alpha chain-like [K06751]
- 100952822: HLA class I histocompatibility antigen, A-11 alpha chain-like isoform X1 [K06751]
- 100954387: class I histocompatibility antigen, Gogo-OKO alpha chain-like isoform X1 [K06751]
- 100953138: HLA class I histocompatibility antigen, A-11 alpha chain-like [K06751]
- HSPA5 (100946481): 78 kDa glucose-regulated protein [K09490; EC 5.6.1.10]
- CANX (100954656): calnexin [K08054]
- B2M (100943555): beta-2-microglobulin [K08055]
- PDIA3 (100944942): protein disulfide-isomerase A3 [K08056; EC 5.3.4.1]
- CALR (100942739): calreticulin [K08057]
- 100954043: calreticulin [K08057]
- TAPBP (100965502): tapasin isoform X2 [K08058]
- TAP1 (100966979): antigen peptide transporter 1 isoform X1 [K05653; EC 7.4.2.14]
- 105886923: antigen peptide transporter 2 [K05654; EC 7.4.2.14]
- 100940392: antigen peptide transporter 2-like [K05654; EC 7.4.2.14]
- CD8A (100964607): T-cell surface glycoprotein CD8 alpha chain [K06458]
- CD8B (100964288): T-cell surface glycoprotein CD8 beta chain [K06459]
- 100961495: LOW QUALITY PROTEIN: killer cell immunoglobulin-like receptor 3DS1 [K07980]
- 100944166: LOW QUALITY PROTEIN: putative killer cell immunoglobulin-like receptor like protein KIR3DP1 [K07980]
- 100962661: NKG2-A/NKG2-B type II integral membrane protein-like [K06541]
- 100964977: NKG2-A/NKG2-B type II integral membrane protein-like [K06541]
- 100954911: NKG2-A/NKG2-B type II integral membrane protein-like [K06541]
- 100961610: NKG2-A/NKG2-B type II integral membrane protein [K06541]
- 100963176: NKG2-A/NKG2-B type II integral membrane protein-like [K06541]
- 100965487: NKG2-A/NKG2-B type II integral membrane protein-like [K06541]
- 105888418: NKG2-A/NKG2-B type II integral membrane protein-like [K06541]
- 100954597: NKG2-A/NKG2-B type II integral membrane protein-like [K06541]
- 100960147: NKG2-A/NKG2-B type II integral membrane protein-like [K06541]
- 100962147: NKG2-C type II integral membrane protein [K24233]
- 100964543: NKG2-C type II integral membrane protein-like [K24233]
- 100963813: NKG2-C type II integral membrane protein-like [K24233]
- 100963497: NKG2-C type II integral membrane protein-like [K24233]
- 100965478: LOW QUALITY PROTEIN: natural killer cells antigen CD94-like [K06516]
- 100952279: natural killer cells antigen CD94-like [K06516]
- 100965794: natural killer cells antigen CD94-like [K06516]
- IFI30 (100962700): gamma-interferon-inducible lysosomal thiol reductase [K08059]
- LGMN (100953335): legumain [K01369; EC 3.4.22.34]
- CTSB (100952002): cathepsin B isoform X1 [K01363; EC 3.4.22.1]
- 100960158: HLA class II histocompatibility antigen, DO alpha chain [K06752]
- 100961105: HLA class II histocompatibility antigen, DP beta 1 chain [K06752]
- 105886937: HLA class II histocompatibility antigen, DO beta chain [K06752]
- 100940711: HLA class II histocompatibility antigen, DP alpha 1 chain [K06752]
- 100957117: HLA class II histocompatibility antigen, DRB1-1 beta chain isoform X1 [K06752]
- 100957422: HLA class II histocompatibility antigen, DR alpha chain [K06752]
- 100957736: SLA class II histocompatibility antigen, DQ haplotype D alpha chain-like [K06752]
- 100959019: HLA class II histocompatibility antigen, DM beta chain [K06752]
- 100959331: HLA class II histocompatibility antigen, DM alpha chain isoform X1 [K06752]
- 100966668: HLA class II histocompatibility antigen, DQ beta 1 chain-like isoform X1 [K06752]
- 100956803: HLA class II histocompatibility antigen, DRB1-4 beta chain-like [K06752]
- CD74 (100941395): HLA class II histocompatibility antigen gamma chain isoform X1 [K06505]
- CTSL (100963673): cathepsin L1 [K01365; EC 3.4.22.15]
- 100958924: cathepsin L1 [K01365; EC 3.4.22.15]
- CTSS (100950667): cathepsin S [K01368; EC 3.4.22.27]
- CD4 (100953378): T-cell surface glycoprotein CD4 [K06454]
- CIITA (100948778): MHC class II transactivator isoform X1 [K08060; EC 2.7.11.1]
- RFX5 (100943495): DNA-binding protein RFX5 [K08061]
- RFXANK (100966810): DNA-binding protein RFXANK [K08062]
- RFXAP (100944066): regulatory factor X-associated protein [K08063]
- CREB1 (100964324): cyclic AMP-responsive element-binding protein 1 isoform X2 [K05870]
- NFYA (100940502): nuclear transcription factor Y subunit alpha isoform X1 [K08064]
- NFYB (100948366): nuclear transcription factor Y subunit beta isoform X1 [K08065]
- NFYC (100966712): nuclear transcription factor Y subunit gamma isoform X2 [K08066]

Related pathways:
- Proteasome; Natural killer cell mediated cytotoxicity; T cell receptor signaling pathway
